guanosine nucleotides degradation II

Organism: Ananas comosus
Source: PineappleCyc enzyme list, placed on PMN pathways by enzyme name (computationally predicted pathway/genome database)

Identifier: PWY-6606
Pathway class: Guanosine Nucleotide Degradation
Part of: superpathway of guanosine nucleotides degradation (plants)
Evidence in the reference record: computational

Summary (from the reference record of this pathway):
General Background The distinction between nucleoside degradation and salvage is not always straight forward. A general rule is that degradation pathways start with the nucleotide forms and convert them to simpler forms, eventually leading to complete mineralization, while salvage pathways start with either the nucleoside or the free base form, and convert those to the nucleotide forms. Nucleotide recycling is achieved by a combination of both types - a nucleotide is partially degraded via a degradation pathway, but the products are shuttled into a salvage pathway rather then towrds complete mineralization. About This Pathway In most plants, purine nucleotides are completely degraded to CO2 and ammonia via the ureides S-allantoin and allantoate. This degradation proceeds via the intermediates xanthine and urate. The initial step of GMP degradation in this pathway is the conversion of GMP to guanosine, which can be degraded to xanthine via guanine. The enzyme that converts guanosine to guanine, guanosine deaminase, has been reported in fungi [PMID 7551735] and green plants. A different route from guanosine to xanthine is described in guanosine nucleotides degradation I. xanthine is converted to urate by xanthine dehydrogenase [PMID 14726515], and the latter is converted to S-allantoin as described in urate degradation to allantoin. This plant/fungal pathway is very similar to that found in mammals. However, mammals do not have the enzyme guanosine deaminase (EC 3.5.4.15) and instead use purine nucleoside phosphorylase (EC 2.4.2.1) [PMID 14725335] (see pathway guanosine nucleotides degradation III).

Steps:
1. GMP + H2O => guanosine + phosphate (EC 3.1.3.5; RXN-7609)
   no enzyme is linked to this step in the database
2. guanosine + H2O => D-ribofuranose + guanine (EC 3.2.2.1; RXN0-366)
   no enzyme is linked to this step in the database
3. H+ + H2O + guanine => xanthine + ammonium (EC 3.5.4.3; GUANINE-DEAMINASE-RXN)
   enzyme: guanine deaminase, encoded by Aco000700
4. xanthine + NAD+ + H2O <=> urate + NADH + H+ (EC 1.17.1.4; RXN0-901)
   enzyme: xanthine:NAD+ oxidoreductase, encoded by Aco012270, Aco012267

Genes (3): Aco000700, Aco012270, Aco012267
